Pathway: Oxidative phosphorylation - Thermococcus piezophilus
KEGG pathway tpie00190
Organism: Thermococcus piezophilus (Prokaryotes > Archaea > Methanobacteriota > Thermococcus)
Derived from the reference map by orthology, which does not show that the pathway is active here.
Class: Metabolism > Energy metabolism

Reactions
- Ubiquinone + NADH + H+ => Ubiquinol + NAD+. Ubiquinone + NADH + H+ + 4 H+ <=> Ubiquinol + NAD+ + 4 H+ (R11945, EC 7.1.1.2). Catalysed by NADH-quinone oxidoreductase subunit B: A7C91_08465; NADH-quinone oxidoreductase subunit C: A7C91_08460; NADH-quinone oxidoreductase subunit D: A7C91_08455; NADH-quinone oxidoreductase subunit I: A7C91_08450; NADH-quinone oxidoreductase subunit M: A7C91_08475; NADH-quinone oxidoreductase subunit N: A7C91_08480.

Other genes on the map
- A7C91_03325: ATP synthase archaeal, A subunit [K02117; EC 7.1.2.2, 7.2.2.1]
- A7C91_03320: ATP synthase archaeal, B subunit [K02118]
- A7C91_03335: ATP synthase A1 subunit C [K02119]
- A7C91_03315: V-type ATP synthase subunit D [K02120]
- A7C91_03340: V-type ATP synthase subunit E [K02121]
- A7C91_03330: V-type ATP synthase subunit F [K02122]
- A7C91_03355: ATP synthase archaeal subunit H [K02107]
- A7C91_03350: V-type ATP synthase subunit I [K02123]
- A7C91_03345: V-type ATP synthase subunit K [K02124]
- A7C91_05585: inorganic pyrophosphatase [K01507; EC 3.6.1.1]

Modules complete in this genome
- V/A-type ATPase, prokaryotes (M00159)
